Organism: Sediminihabitans luteus. Proteins placed by automatic annotation (unreviewed entries).

Sub-pathway: L-valine from pyruvate
Step 1 of 4: acetolactate synthase (EC 2.2.1.6). Genes: CLV28_1237 (A0A2M9CPD6), CLV28_1236 (A0A2M9CPH0)
  2 pyruvate + H(+) = (2S)-2-acetolactate + CO2 [RHEA:25249]
Step 2 of 4: ketol-acid reductoisomerase (NADP(+)) (EC 1.1.1.86); ketol-acid reductoisomerase [NAD(P)(+)] (EC 1.1.1.383). Genes: ilvC (CLV28_1238, A0A2M9CPD3)
  (2R)-2,3-dihydroxy-3-methylbutanoate + NADP(+) = (2S)-2-acetolactate + NADPH + H(+) [RHEA:22068]
  (2R,3R)-2,3-dihydroxy-3-methylpentanoate + NADP(+) = (S)-2-ethyl-2-hydroxy-3-oxobutanoate + NADPH + H(+) [RHEA:13493]
Step 3 of 4: dihydroxy-acid dehydratase (EC 4.2.1.9). Genes: ilvD (CLV28_1230, A0A2M9CPD0)
  (2R)-2,3-dihydroxy-3-methylbutanoate = 3-methyl-2-oxobutanoate + H2O [RHEA:24809]
  (2R,3R)-2,3-dihydroxy-3-methylpentanoate = (S)-3-methyl-2-oxopentanoate + H2O [RHEA:27694]
Step 3 of 4: dihydroxy-acid dehydratase (EC 4.2.1.9). Genes: ilvD (CLV28_1232, A0A2M9CPD7)
  (2R,3R)-2,3-dihydroxy-3-methylpentanoate = (S)-3-methyl-2-oxopentanoate + H2O [RHEA:27694]
  (2R)-2,3-dihydroxy-3-methylbutanoate = 3-methyl-2-oxobutanoate + H2O [RHEA:24809]
Step 4 of 4: branched-chain-amino-acid transaminase (EC 2.6.1.42). Genes: CLV28_1243 (A0A2M9CPE8)
  L-isoleucine + 2-oxoglutarate = (S)-3-methyl-2-oxopentanoate + L-glutamate [RHEA:24801]
  L-leucine + 2-oxoglutarate = 4-methyl-2-oxopentanoate + L-glutamate [RHEA:18321]
  L-valine + 2-oxoglutarate = 3-methyl-2-oxobutanoate + L-glutamate [RHEA:24813]

Pathway: L-valine biosynthesis (amino-acid biosynthesis) in Sediminihabitans luteus.
